Pathway: ABC transporters - Purpureocillium takamizusanense
KEGG pathway ptkz02010
Organism: Purpureocillium takamizusanense (Eukaryotes > Fungi > Ascomycetes > Sordariomycetes)
The steps and any description are KEGG's general ones. This genome's genes are matched to them by orthology.
Class: Environmental Information Processing > Membrane transport

The ATP-binding cassette (ABC) transporters form one of the largest known protein families, and are widespread in bacteria, archaea, and eukaryotes. They couple ATP hydrolysis to active transport of a wide variety of substrates such as ions, sugars, lipids, sterols, peptides, proteins, and drugs. The structure of a prokaryotic ABC transporter usually consists of three components; typically two integral membrane proteins each having six transmembrane segments, two peripheral proteins that bind and hydrolyze ATP, and a periplasmic (or lipoprotein) substrate-binding protein. Many of the genes for the three components form operons as in fact observed in many bacterial and archaeal genomes. On the other hand, in a typical eukaryotic ABC transporter, the membrane spanning protein and the ATP-binding protein are fused, forming a multi-domain protein with the membrane-spanning domain (MSD) and the nucleotide-binding domain (NBD).

Genes
JDV02_003046: uncharacterized protein [K05643]
JDV02_008574: uncharacterized protein [K05643]
MDL1 (JDV02_010192): ATP-binding cassette permease mdl1 [K05657]
JDV02_000126: uncharacterized protein [K05658; EC 7.6.2.2]
MDR1 (JDV02_000954): GTPase-activating protein [K05658; EC 7.6.2.2]
BEA3 (JDV02_001084): ABC transporter bea3 [K05658; EC 7.6.2.2]
JDV02_002642: uncharacterized protein [K05658; EC 7.6.2.2]
JDV02_004645: uncharacterized protein [K05658; EC 7.6.2.2]
JDV02_004843: uncharacterized protein [K05658; EC 7.6.2.2]
JDV02_005976: uncharacterized protein [K05658; EC 7.6.2.2]
JDV02_008057: uncharacterized protein [K05658; EC 7.6.2.2]
HST6 (JDV02_010540): ATP-dependent permease [K05658; EC 7.6.2.2]
ATM1 (JDV02_003957): Iron-sulfur clusters transporter atm1, mitochondrial [K05662]
YCF1 (JDV02_007357): ATP-binding cassette glutathione S-conjugate transporter ycf1 [K05665; EC 7.6.2.3]
PXA2 (JDV02_006080): ATP-binding cassette long-chain fatty acid transporter pxa2 [K15628; EC 7.6.2.4]
PXA1 (JDV02_009457): ATP-binding cassette long-chain fatty acid transporter pxa1 [K15628; EC 7.6.2.4]
JDV02_007339: uncharacterized protein [K05681]
ADP1 (JDV02_009501): FAD-dependent urate hydroxylase [K05681]
SNQ2_1 (JDV02_002861): ATP-binding cassette transporter snq2 [K08711]
CDR1_1 (JDV02_003749): Multidrug resistance protein [K08711]
JDV02_004592: uncharacterized protein [K08711]
CDR1_3 (JDV02_008038): Multidrug resistance protein [K08711]
CDR1_4 (JDV02_008609): Multidrug resistance protein [K08711]
SNQ2_2 (JDV02_008638): ATP-binding cassette transporter snq2 [K08711]
CDR1_5 (JDV02_009526): Multidrug resistance protein [K08711]
JDV02_009700: uncharacterized protein [K08711]
SNQ2_3 (JDV02_010272): ATP-binding cassette transporter snq2 [K08711]
